One subsystem of Path2Models BMID000000142265, a genome-scale metabolic model of Clostridium cf. saccharolyticum K10: 2 reactions and 2 genes.
The model assigns no subsystems; reactions are grouped by the KEGG pathway of their KEGG reaction, so a group may be only a fragment of its pathway. Arrows are two-way because the pipeline did not curate directions.

reaction | equation | compartment | EC | gene rule | PMID
Prephenate:NAD+ oxidoreductase(decarboxylating) | prephenate + NAD(+) <-> NADH(2-) + CO(2) + 3-(4-hydroxyphenyl)pyruvate | intracellular | 1.3.1.12, 1.3.1.43, 1.3.1.52 | CLS_38680 | -
L-tyrosine:2-oxoglutarate aminotransferase | 2-oxoglutarate + L-tyrosine zwitterion <-> 3-(4-hydroxyphenyl)pyruvate + L-glutamate | intracellular | 2.6.1.1, 2.6.1.5, 2.6.1.57, 2.6.1.9 | CLS_03340 | -

Subsystem: Novobiocin biosynthesis